A KEGG organism pathway
Organism: Paenibacillus rhizovicinus (Prokaryotes > Bacteria > Bacilli > Paenibacillus)
Projected from a reference pathway through KEGG orthologs, so not all of it need apply to this organism.

Reactions
- trans,trans-Farnesyl diphosphate => Presqualene diphosphate. 2 trans,trans-Farnesyl diphosphate <=> Diphosphate + Presqualene diphosphate (R00702, EC 2.5.1.21). Catalysed by farnesyl-diphosphate farnesyltransferase: GZH47_01750.
- Presqualene diphosphate => Squalene. Presqualene diphosphate + NADPH + H+ <=> Diphosphate + Squalene + NADP+ (R02872, EC 2.5.1.21). Catalysed by farnesyl-diphosphate farnesyltransferase: GZH47_01750.

Name of this pathway: Sesquiterpenoid and triterpenoid biosynthesis - Paenibacillus rhizovicinus
KEGG pathway prz00909
Class: Metabolism > Metabolism of terpenoids and polyketides

Sesquiterpenoids (C15 terpenoids) are a group of terpenoids consisting of three isoprene units. They are derive from farnesyl diphosphate (FPP) and can be cyclized to produce various skeletal structures. Sesquiterpenoid biosynthesis begins with the loss of diphosphate from FPP under the action of sesquiterpene synthesis enzymes, generating an allylic cation that is highly susceptible to intramolecular attacks. Cyclization of the farnesyl cation may take place onto either of the remaining double bonds with the result that 6-, 10-, or 11-membered rings may be formed. Many sesquiterpenoids have been isolated from plants, fungi, marine organisms, and Streptomyces species. This map shows a few examples of acyclic and cyclic sesquiterpenoids.
